Photosynthesis > photophosphorylation > photosystem II > assembly > assembly factor (RBD1)
Cucumis sativus, MapMan bin assignment (MapMan store resource 536)

Identifier: 1.1.1.3.14
Parent bin: Photosynthesis > photophosphorylation > photosystem II > assembly

Genes assigned to this bin (1):
- csav3_2g004360
